EMBL GEMs Lysinimicrobium pelophilum NBRC 109393, a genome-scale metabolic model of Lysinimicrobium pelophilum NBRC 109393: subsystems with one or two reactions
The model file names no subsystems; reactions are grouped by the subsystem or pathway that their identifiers have in BiGG, VMH, KEGG or MetaCyc, so a group may be only a fragment of its pathway.

- 4-Hydroxybenzoate + H+ + NADPH + O2 → H2O + NADP+ + 3,4-Dihydroxybenzoate in the cytosol. 4 hydroxybenzoate NADPHoxygen oxidoreductase  3 hydroxylating (EC 1.14.13.33), encoded by WP_062379451.1.
- 3-Dehydroshikimate → H2O + 3,4-Dihydroxybenzoate in the cytosol. Dehydroshikimate dehydratase (EC 4.2.1.118), encoded by WP_062377331.1.
Subsystem: Aromatic Compounds Degradation, B Ketoadipate pathway

- N-Acetyl-D-glucosamine 6-phosphate ⇌ N-Acetyl-D-glucosamine 1-phosphate in the cytosol. Phosphoacetylglucosamine mutase (EC 5.4.2.3), encoded by WP_062380577.1.
Subsystem: Aminosugars metabolism

- ATP + CoA + Propionate (n-C3:0) → AMP + Propanoyl-CoA + Diphosphate in the cytosol. Acetyl-CoA synthase (propionate) (EC 6.2.1.17), encoded by WP_062379395.1.
Subsystem: Propanoate metabolism

- DAMP + DATP ⇌ 2 DADP in the cytosol. Adenylate kinase (d form), encoded by WP_062380597.1.
- ATP + H+ + Sulfate → Adenosine 5'-phosphosulfate + Diphosphate in the cytosol. Sulfate adenylyltransferase (EC 2.7.7.4), encoded by WP_062380708.1 and WP_062380709.1.
Subsystem: Nucleotides

- 5-amino-1-(5-phospho-D-ribosyl)imidazole + CO2 ⇌ 5-amino-1-(5-phospho-D-ribosyl)imidazole-4-carboxylate + H+ in the cytosol. Phosphoribosylaminoimidazole carboxylase (EC 4.1.1.21), encoded by (WP_062380357.1 and WP_062380370.1) or (WP_062380369.1 and WP_062380370.1).
Subsystem: IMP Biosynthesis

- D-Glyceraldehyde + H+ + NADPH → Glycerol + NADP+ in the cytosol. Alcohol dehydrogenase  glycerol  NADP (EC 1.1.1.72), encoded by WP_062377601.1 or WP_062381286.1.
Subsystem: Glycerolipid metabolism

- ATP [cytosol] + H2O [cytosol] + L-Arginine [extracellular space] → ADP [cytosol] + L-Arginine [cytosol] + H+ [cytosol] + Phosphate [cytosol]. L-arginine transport via ABC system (EC 3.6.3.21), encoded by WP_062377500.1 and WP_062377504.1 and WP_062379746.1.
- ATP [cytosol] + H2O [cytosol] + Raffinose [extracellular space] → ADP [cytosol] + H+ [cytosol] + Phosphate [cytosol] + Raffinose [cytosol]. Raffinose transport via ABC system (import), encoded by WP_062380187.1 and WP_062380190.1 and WP_082092263.1.
Subsystem: ATP-driven transport

- Phosphate + Cellobiose ⇌ D-Glucose 1-phosphate + D-Glucose in the cytosol. Cellobiose phosphorylase (EC 2.4.1.20), encoded by WP_062381732.1.
Subsystem: Cellulose Metabolism

- 2 H+ [cytosol] + Menaquinol 8 [cytosol] + 0.5 O2 [cytosol] → H2O [cytosol] + Menaquinone 8 [cytosol] + 2 H+ [extracellular space]. CYTBD2, encoded by WP_062378626.1 and WP_062378628.1 and WP_062378631.1 and WP_062379209.1.
Subsystem: Redox Metabolism

- Dihydroneopterin → Glycolaldehyde + 2 Amino 4 hydroxy 6 hydroxymethyl 7 8 dihydropteridine in the cytosol. Dihydroneopterin aldolase, no gene assigned.
Subsystem: Folate biosynthesis

- GTP + 3 H2O → Formate + 2 H+ + Diphosphate + 2 5 Diamino 6 hydroxy 4 5 phosphoribosylamino pyrimidine in the cytosol. GTP cyclohydrolase II, encoded by WP_062378360.1 or WP_082092035.1.
- H+ + H2O + 2 5 Diamino 6 hydroxy 4 5 phosphoribosylamino pyrimidine → 5-Amino-6-(5'-phosphoribosylamino)uracil + Ammonium in the cytosol. Diaminohydroxyphosphoribosylaminopyrimidine deaminase, encoded by WP_062377927.1.
Subsystem: Riboflavin metabolism

- ATP + CoA + Tetradecanoate (n-C14:0) → AMP + Diphosphate + Tetradecanoyl-CoA (n-C14:0CoA) in the cytosol. Fatty acid  CoA ligase  tetradecanoate, encoded by WP_062378462.1.
Subsystem: Fatty Acid Degradation

- Glycine + H+ + Lipoylprotein → CO2 + S Aminomethyldihydrolipoylprotein in the cytosol. Glycine-cleavage complex (EC 1.4.4.2), encoded by WP_062381009.1.
- L-Serine → H+ + Pyruvate + Ammonia in the cytosol. SER AL (EC 4.3.1.19), encoded by WP_062378818.1.
Subsystem: Glycine, serine and threonine metabolism

- 5,6,7,8-Tetrahydrofolate + S Aminomethyldihydrolipoylprotein → 5,10-Methylenetetrahydrofolate + Ammonium + Dihydrolipolprotein in the cytosol. Glycine cleavage complex (EC 2.1.2.10), encoded by WP_062380983.1.
Subsystem: One carbon pool by folate

- 3 H2O + Beta-1,3/1,4-glucan (Barley, n=4, Glc beta1->3,4 Glc) → 4 D-Glucose in the cytosol. Glucan hydrolysis by beta-1,4- and beta-1,3 glucosidase, encoded by WP_062378744.1 or WP_062378758.1.
- 5 H2O + Beta-1,3/1,4-glucan (Barley, n=6, Glc beta1->3,4 Glc) → 6 D-Glucose in the cytosol. Glucan hydrolysis by beta-1,4- and beta-1,3 glucosidase, encoded by WP_062378744.1 or WP_062378758.1.
Subsystem: Glucan Metabolism

- ATP + (R)-Glycerate → 3-Phospho-D-glycerate + ADP + H+ in the cytosol. Glycerate kinase (EC 2.7.1.31), encoded by WP_062378584.1.
Subsystem: Glyoxylate Metabolism

- CO2 + 5,10-Methylenetetrahydrofolate + NADH + Ammonium → Glycine + NAD+ + 5,6,7,8-Tetrahydrofolate in the cytosol. GLYCL 2 (EC 2.1.2.10), encoded by WP_062381442.1.
Subsystem: Nitrogen metabolism

- Glycolate + O2 → Glyoxylate + Hydrogen peroxide in the cytosol. Glycolate oxidase (EC 1.1.3.15), encoded by WP_062379476.1.
- Glyoxylate + L-Serine ⇌ Glycine + Hydroxypyruvate in the cytosol. Serine-glyoxilate aminotransferase (EC 2.6.1.45), encoded by WP_062377276.1.
Subsystem: Glyoxylate and dicarboxylate metabolism

- (R)-S-Lactoylglutathione ⇌ Reduced glutathione + Methylglyoxal in the cytosol. Glyoxalase I; Ni-dependent (EC 4.4.1.5), encoded by WP_062378313.1.
Subsystem: Calvin cycle/Pentose phosphate pathway

- 2 Reduced glutathione + Hydrogen peroxide → Oxidized glutathione + 2 H2O in the cytosol. Glutathione peridoxase (EC 1.11.1.9), encoded by WP_062377846.1.
Subsystem: Glutathione metabolism

- CO2 + H2O ⇌ H+ + Bicarbonate in the cytosol. HCO3 equilibration reaction (EC 4.2.1.1), encoded by WP_062379306.1 (can also be spontaneous).
Subsystem: Butanoate metabolism

- Potassium [cytosol] + H+ [extracellular space] → H+ [cytosol] + Potassium [extracellular space]. Potassium transport out via proton antiport, encoded by WP_062381155.1 or WP_062381421.1 or WP_062381430.1 or WP_082092375.1 or WP_082092376.1.
Subsystem: Channel-type facilitator

- H2O + Laminaribiose → 2 D-Glucose in the cytosol. Laminaribiase, encoded by WP_062378744.1 or WP_062378758.1.
Subsystem: Laminarine Metabolism

- 2-C-methyl-D-erythritol 2,4-cyclodiphosphate + H+ + Ferredoxin (reduced form 4:2) → 1-hydroxy-2-methyl-2-(E)-butenyl 4-diphosphate + H2O + Ferredoxin (oxidized form 4:2) in the cytosol. 2C-methyl-D-erythritol 2,4 cyclodiphosphate dehydratase, encoded by WP_062379041.1.
- D-4'-Phosphopantothenate + CTP + L-Cysteine → N-((R)-4-Phosphopantothenoyl)-L-cysteine + CDP + H+ + Phosphate in the cytosol. Phosphopantothenate-cysteine ligase (EC 6.3.2.5), encoded by WP_062377945.1.
Subsystem: Vitamins and Cofactor Biosynthesis

- D-Glucose 6-phosphate → 1D-myo-Inositol 1-phosphate in the cytosol. Myo Inositol 1 phosphate synthase (EC 5.5.1.4), encoded by WP_062381664.1.
Subsystem: Inositol phosphate metabolism

- Maltoheptaose → Maltooligosyltrehalose in the cytosol. MOTS, encoded by WP_062378145.1.
- H2O + Maltooligosyltrehalose → Maltopentaose + Trehalose in the cytosol. MOTH, encoded by WP_062378147.1.
Subsystem: Sugar Metabolism

- FADH2 + 2 NAD+ + Ferredoxin (reduced form 4:2) ⇌ FAD + 2 NADH + Ferredoxin (oxidized form 4:2) in the cytosol. NAD:FAD oxidoreductase, encoded by WP_062379005.1 and WP_062379007.1.
Subsystem: Energy Metabolism

- ATP + IDP → ADP + ITP in the cytosol. Nucleoside diphosphate kinase  ATPIDP (EC 2.7.4.6), encoded by WP_062377166.1.
Subsystem: Purine metabolism

- H+ + Ammonia ⇌ Ammonium in the cytosol. Ammomnium proton dissociation, spontaneous (no gene).
Subsystem: Other

- ATP + H2O → ADP + H+ + Phosphate in the cytosol. Nucleoside-triphosphatase (ATP) (EC 3.6.4.9), encoded by WP_062377611.1 or WP_062380293.1 or WP_062381722.1.
- ATP + H2O → ADP + H+ + Phosphate in the cytosol. ATP maintenance requirement (EC 3.6.1.15, 3.6.1.3, 3.6.1.5), spontaneous (no gene).
Subsystem: Biomass and maintenance functions

- H+ + Pyruvate + Lipoamide → CO2 + S-Acetyldihydrolipoamide in the cytosol. Pyruvate dehydrogenase (lipoamide) (EC 1.2.4.1), encoded by WP_062381522.1 and WP_062381524.1.
- CoA + S-Acetyldihydrolipoamide ⇌ Acetyl-CoA + Dihydrolipoamide in the cytosol. Pyruvate dehydrogenase (dihydrolipoamide) reversible (EC 2.3.1.12), no gene assigned.
Subsystem: Gluconeogenesis

- ATP + Diphosphate → ADP + Inorganic triphosphate in the cytosol. Polyphosphate kinase, encoded by WP_082092046.1 or WP_082092193.1.
- ATP + Phosphate → ADP + Diphosphate in the cytosol. Polyphosphate kinase, encoded by WP_082092046.1.
Subsystem: Respiration

- D-4'-Phosphopantothenate + ATP + L-Cysteine → N-((R)-4-Phosphopantothenoyl)-L-cysteine + AMP + H+ + Diphosphate in the cytosol. 4'-Phosphopantothenate:L-cysteine ligase (EC 6.3.2.5), encoded by WP_062377945.1.
Subsystem: CoA Biosynthesis

- H+ [extracellular space] + L-Rhamnose [extracellular space] → H+ [cytosol] + L-Rhamnose [cytosol]. L-rhamnose transport via proton symport, no gene assigned.
Subsystem: Fructose and mannose metabolism

- Isochorismate + Succinic semialdehyde → 2-Succinyl-6-hydroxy-2,4-cyclohexadiene-1-carboxylate + Pyruvate in the cytosol. SHCHCS, encoded by WP_082092304.1.
- Fe2+ + Sirohydrochlorin 2 → 2 H+ + Siroheme in the cytosol. SHCHF2, encoded by WP_062378562.1.
Subsystem: Cofactor Metabolism

- ATP [cytosol] + H2O [cytosol] + Succinate [extracellular space] → ADP [cytosol] + H+ [cytosol] + Phosphate [cytosol] + Succinate [cytosol]. Succinate transport via ABC system, encoded by WP_082091992.1.
Subsystem: SUCC transport

- Succinate [cytosol] + Plastoquinone [periplasm] → Fumarate [cytosol] + Plastoquinol [periplasm]. Succinate dehydrogenase (periplasm), no gene assigned.
Subsystem: Photosynthesis

- DTDP-L-rhamnose + NADP+ ⇌ DTDP-4-dehydro-6-deoxy-L-mannose + H+ + NADPH in the cytosol. DTDP-4-dehydrorhamnose reductase (EC 1.1.1.133), encoded by WP_062381022.1.
Subsystem: Lipopolysaccharide biosynthesis

- Hydrogen peroxide + Reduced thioredoxin → 2 H2O + Oxidized thioredoxin in the cytosol. Hydrogen peroxide reductase (thioredoxin) (EC 1.11.1.16), encoded by WP_062380050.1 and WP_062380052.1.
Subsystem: Cofactor and Prosthetic Group Metabolism

- 2-Oxoglutarate + L-Tryptophan ⇌ L-Glutamate + Indolepyruvate in the cytosol. Tryptophan transaminase (EC 2.6.1.27), encoded by WP_062378324.1 or WP_082092026.1 or WP_082092395.1.
Subsystem: Tryptophan metabolism

- H+ + NADH + O2 + Toluene → H2O + NAD+ + Benzyl alcohol in the cytosol. Toluene monooxygenase  pWW0 (EC 1.14.13, 1.14.13.), no gene assigned.
Subsystem: Aromatic Compounds Degradation, Toluene Pathway